Organism: Streptomyces colonosanans. Proteins placed by automatic annotation (unreviewed entries).

Sub-pathway: L-cysteine from L-homocysteine and L-serine
Step 1 of 2: cystathionine beta-synthase (EC 4.2.1.22). Genes: BIV24_24675 (A0A1S2P0X2)
  L-homocysteine + L-serine = L,L-cystathionine + H2O [RHEA:10112]

Pathway: L-cysteine biosynthesis (amino-acid biosynthesis) in Streptomyces colonosanans.
